Organism: Gloeophyllum trabeum ATCC 11539. Proteins placed by automatic annotation (unreviewed entries).

Sub-pathway: (S)-malate from isocitrate
Step 2 of 2: malate synthase (EC 2.3.3.9). Genes: GLOTRDRAFT_137388 (S7QAG4)
  glyoxylate + acetyl-CoA + H2O = (S)-malate + CoA + H(+) [RHEA:18181]

Pathway: glyoxylate cycle (carbohydrate metabolism) in Gloeophyllum trabeum ATCC 11539.
